# Two-component system - Xanthomonas citri subsp. citri 306
KEGG pathway xct02020
Organism: Xanthomonas citri subsp. citri 306 (Prokaryotes > Bacteria > other Gammaproteobacteria > Xanthomonas)
Genes are placed on KEGG's reference pathway by orthology. The organism may not use every step.
Class: Environmental Information Processing > Signal transduction

Interactions and regulation (reference wiring, genes placed by orthology):
Key: -> activation, -| inhibition, => induced expression, =| repressed expression, --- binding, -+- dissociation, ..> indirect effect, -/- lost interaction, ... state change.
Orthophosphate is linked to J151_01168 [phoR] (relation type not given)
J151_01168 [phoR] -> J151_01169 [phoB] (phosphorylation)
J151_01169 [phoB] => J151_02941 [ALP]
Magnesium cation is linked to J151_04202 [phoQ] (relation type not given)
J151_04202 [phoQ] -> J151_04203 [phoP] (phosphorylation)
J151_04203 [phoP] => J151_04553 [phoN]
Polymyxin B is linked to J151_04202 [phoQ] (relation type not given)
J151_03037 [creC] -> J151_03038 [creB] (phosphorylation)
J151_00445 [baeS] -> J151_00444 [baeR] (phosphorylation)
J151_00444 [baeR] =| J151_04027 [mdtA]; J151_04028 [mdtB]; J151_04029 [mdtC]; J151_00446 [smeA]; J151_00447 [smeB]; J151_00448 [smeC]
Potassium cation -> J151_00883 [kdpD]
J151_00883 [kdpD] -> J151_00884 [kdpE] (phosphorylation)
J151_00884 [kdpE] => J151_00882 [kdpC]
J151_03669 [tctE] -> J151_03670 [tctD] (phosphorylation)
J151_00742 [algZ] -> J151_00743 [algR] (phosphorylation)

Genes:
J151_01168: signal transduction histidine kinase [K07636; EC 2.7.13.3]
J151_01169: response regulator with CheY-like receiver domain and winged-helix DNA-binding domain [K07657]
J151_02941: Alkaline phosphatase [K01077; EC 3.1.3.1]
J151_04344: phosphodiesterase/alkaline phosphatase
[EC:3.1.3.1]
J151_04346: phosphodiesterase/alkaline phosphatase
J151_01728: phosphate ABC transporter substrate-binding protein, PhoT family [K02040]
J151_01729: phosphate ABC transporter substrate-binding protein, PhoT family [K02040]
J151_04202: signal transduction histidine kinase [K07637; EC 2.7.13.3]
J151_04203: response regulator with CheY-like receiver domain and winged-helix DNA-binding domain [K07660]
J151_04553: hypothetical protein [K09474; EC 3.1.3.2]
J151_01465: trypsin-like serine protease with C-terminal PDZ domain [K04771; EC 3.4.21.107]
J151_03037: signal transduction histidine kinase [K07641; EC 2.7.13.3]
J151_03038: response regulator with CheY-like receiver domain and winged-helix DNA-binding domain [K07663]
J151_00445: signal transduction histidine kinase [K07642; EC 2.7.13.3]
J151_00444: response regulator with CheY-like receiver domain and winged-helix DNA-binding domain [K07664]
J151_04027: membrane-fusion protein [K07799]
J151_04028: cation/multidrug efflux pump [K07788]
J151_04029: cation/multidrug efflux pump [K07789]
J151_00446: membrane-fusion protein [K18321]
J151_00447: cation/multidrug efflux pump [K18322]
J151_00448: outer membrane protein [K18323]
J151_02132: flagellin/flagellar hook associated protein [K02406]
J151_02090: RNA polymerase, sigma 28 subunit, SigD/FliA/WhiG [K02405]
J151_02065: flagellar motor component [K02556]
J151_03878: flagellar motor component [K02556]
J151_00883: osmosensitive K+ channel histidine kinase [K07646; EC 2.7.13.3]
J151_00884: response regulator with CheY-like receiver domain and winged-helix DNA-binding domain [K07667]
J151_00880: K+-transporting ATPase,
J151_00881: high-affinity K+ transport system, ATPase chain
J151_00882: K+-transporting ATPase, c chain [K01548]
J151_03669: signal transduction histidine kinase [K07649; EC 2.7.13.3]
J151_03670: response regulator with CheY-like receiver domain and winged-helix DNA-binding domain [K07774]
J151_04058: uncharacterized protein required for cytochrome oxidase assembly [K02259; EC 1.17.99.9]
J151_00113: chromosomal replication initiator protein DnaA [K02313]
J151_01515: hypothetical protein [K14205; EC 2.3.2.3]
J151_04038: D-Ala-D-Ala dipeptidase vanX [K08641; EC 3.4.13.22]
J151_01374: D-Ala-D-Ala carboxypeptidase [K07260; EC 3.4.17.14]
J151_03806: outer membrane receptor for ferrienterochelin and colicins [K19611]
J151_00742: putative signal transduction protein with a C-terminal ATPase domain [K08082; EC 2.7.13.3]
J151_00743: two component transcriptional regulator, LytTR family [K08083]
J151_04230: ABC-type Na+ transport system, ATPase component [K09697; EC 7.2.2.4]
J151_04229: ABC-type Na+ efflux pump, permease component [K09696]
J151_02270: response regulator containing a CheY-like receiver domain and an HTH DNA-binding domain [K07689]
J151_01898: carbon storage regulator, CsrA [K03563]
J151_03244: penicillin-binding protein, beta-lactamase class
